Organism: Streptomyces angustmyceticus. Proteins placed by automatic annotation (unreviewed entries).

Sub-pathway: isocitrate from oxaloacetate
Step 1 of 2: citrate synthase (unknown stereospecificity) (EC 2.3.3.16); citrate (Si)-synthase (EC 2.3.3.1). Genes: San01_21130 (A0A5J4LE13), San01_59670 (A0A5J4LPQ8)
  oxaloacetate + acetyl-CoA + H2O = citrate + CoA + H(+) [RHEA:16845]
Step 2 of 2: aconitate hydratase (EC 4.2.1.3). Genes: San01_10450 (A0A5J4LD33)
  citrate = D-threo-isocitrate [RHEA:10336]

Sub-pathway: succinyl-CoA from 2-oxoglutarate (dehydrogenase route)
Step 1 of 1: dihydrolipoyllysine-residue succinyltransferase (EC 2.3.1.61); oxoglutarate dehydrogenase (succinyl-transferring) (EC 1.2.4.2); 2-oxoglutarate decarboxylase (EC 4.1.1.71); 2-hydroxy-3-oxoadipate synthase (EC 2.2.1.5). Genes: kgd (San01_30670, A0A5J4LGD7)
  N(6)-[(R)-dihydrolipoyl]-L-lysyl-[protein] + succinyl-CoA = N(6)-[(R)-S(8)-succinyldihydrolipoyl]-L-lysyl-[protein] + CoA [RHEA:15213]
  N(6)-[(R)-lipoyl]-L-lysyl-[protein] + 2-oxoglutarate + H(+) = N(6)-[(R)-S(8)-succinyldihydrolipoyl]-L-lysyl-[protein] + CO2 [RHEA:12188]
  2-oxoglutarate + H(+) = succinate semialdehyde + CO2 [RHEA:10524]
  glyoxylate + 2-oxoglutarate + H(+) = 2-hydroxy-3-oxoadipate + CO2 [RHEA:14341]

Sub-pathway: succinate from succinyl-CoA (ligase route)
Step 1 of 1: succinate--CoA ligase (ADP-forming) (EC 6.2.1.5); succinate--CoA ligase (GDP-forming) (EC 6.2.1.4). Genes: sucC1 (San01_38030, A0A5J4LIC6), sucD (San01_38020, A0A5J4LLZ4)
  succinate + ATP + CoA = succinyl-CoA + ADP + phosphate [RHEA:17661]
  GTP + succinate + CoA = succinyl-CoA + GDP + phosphate [RHEA:22120]

Sub-pathway: fumarate from succinate (eukaryal route)
Step 1 of 1: succinate dehydrogenase (EC 1.3.5.1). Genes: San01_37300 (A0A5J4LAK8)
  a quinone + succinate = fumarate + a quinol [RHEA:40523]

Sub-pathway: (S)-malate from fumarate
Step 1 of 1: fumarate hydratase (EC 4.2.1.2). Genes: fumC (San01_28250, A0A5J4LI60)
  (S)-malate = fumarate + H2O [RHEA:12460]

Not placed at a step:
Other members. Genes: San01_38650 (A0A5J4LL71), San01_59660 (A0A5J4LT27)

Pathway: tricarboxylic acid cycle (carbohydrate metabolism) in Streptomyces angustmyceticus.
